MapMan bin: Protein biosynthesis > ribosome biogenesis > small ribosomal subunit (SSU) > SSU processome > pre-40S ribosomal subunit nuclear assembly > UtpB module > assembly factor (UTP18)
Species: Salvia bowleyana
Database: MapMan bin assignment (PLAZA 5.0)
Identifier: 17.1.3.2.1.3.1
Parent bin: Protein biosynthesis > ribosome biogenesis > small ribosomal subunit (SSU) > SSU processome > pre-40S ribosomal subunit nuclear assembly > UtpB module

Genes assigned to this bin (2):
- SalBow3G3235
- SalBow6G4122
